Arginine and proline metabolism in Methanosalsum zhilinae DSM 4017
Subsystem of KBase model GCF_000217995.1, a genome-scale metabolic model of Methanosalsum zhilinae DSM 4017. It holds 16 reactions and 12 genes.
The model file names no subsystems; reactions are grouped by the subsystem or pathway that their identifiers have in BiGG, VMH, KEGG or MetaCyc, so a group may be only a fragment of its pathway.

1. N2-Acetyl-L-ornithine:2-oxoglutarate aminotransferase, EC 2.6.1.11
   2-Oxoglutarate + N-Acetylornithine <-> L-Glutamate + 2-Acetamido-5-oxopentanoate  (cytosol)
   Genes: MZHIL_RS08475

2. ATP:L-glutamate 5-phosphotransferase, EC 2.7.2.11
   ATP + L-Glutamate <-> ADP + L-Glutamyl 5-phosphate  (cytosol)
   Genes: proB [MZHIL_RS09085]

3. L-glutamate-5-semialdehyde:NADP+ 5-oxidoreductase (phosphorylating), EC 1.2.1.41
   NADPH + H+ + L-Glutamyl 5-phosphate -> NADP + Phosphate + L-Glutamate5-semialdehyde  (cytosol)
   Genes: MZHIL_RS09090

4. L-glutamate 5-semialdehyde dehydratase (spontaneous)
   L-Glutamate5-semialdehyde -> H2O + H+ + 1-Pyrroline-5-carboxylate  (cytosol)

5. L-Proline:NADP+ 5-oxidoreductase, EC 1.5.1.2
   NADP + L-Proline <-> NADPH + 2 H+ + 1-Pyrroline-5-carboxylate  (cytosol)
   Genes: proC [MZHIL_RS09100]

6. L-Proline:NAD+ 5-oxidoreductase, EC 1.5.1.2
   NAD + L-Proline <-> NADH + 2 H+ + 1-Pyrroline-5-carboxylate  (cytosol)
   Genes: proC [MZHIL_RS09100]

7. Acetyl-CoA:L-glutamate N-acetyltransferase, EC 2.3.1.1
   Acetyl-CoA + L-Glutamate -> CoA + H+ + N-Acetyl-L-glutamate  (cytosol)
   Genes: argJ [MZHIL_RS04190]

8. N2-Acetyl-L-ornithine:L-glutamate N-acetyltransferase, EC 2.3.1.35
   L-Glutamate + N-Acetylornithine <-> Ornithine + N-Acetyl-L-glutamate  (cytosol)
   Genes: argJ [MZHIL_RS04190]

9. L-ornithine ammonia-lyase (cyclizing; L-proline-forming), EC 4.3.1.12
   Ornithine -> NH3 + L-Proline  (cytosol)
   Genes: ala [MZHIL_RS07930]

10. Carbamoyl-phosphate:L-ornithine carbamoyltransferase, EC 2.1.3.3
   Ornithine + Carbamoylphosphate -> Phosphate + H+ + Citrulline  (cytosol)
   Genes: argF [MZHIL_RS03175]

11. L-ornithine carboxy-lyase (putrescine-forming), EC 4.1.1.17
   Ornithine + H+ -> CO2 + Putrescine  (cytosol)

12. ATP:N-acetyl-L-glutamate 5-phosphotransferase, EC 2.7.2.8
   ATP + N-Acetyl-L-glutamate <-> ADP + n-acetylglutamyl-phosphate  (cytosol)
   Genes: argB [MZHIL_RS01645]

13. N-acetyl-L-glutamate-5-semialdehyde:NADP+ 5-oxidoreductase (phosphrylating), EC 1.2.1.38
   NADPH + H+ + n-acetylglutamyl-phosphate -> NADP + Phosphate + 2-Acetamido-5-oxopentanoate  (cytosol)
   Genes: argC [MZHIL_RS04200]

14. Agmatine amidinohydrolase, EC 3.5.3.11
   H2O + Agmatine -> Urea + Putrescine  (cytosol)
   Genes: speB [MZHIL_RS09525]

15. 4-Aminobutyraldehyde:NAD+ oxidoreductase, EC 1.2.1.3
   H2O + NADP + 4-Aminobutanal -> NADPH + 2 H+ + GABA  (cytosol)
   Genes: MZHIL_RS01875 and MZHIL_RS09950

16. 4-aminobutanal:NAD+ 1-oxidoreductase, EC 1.2.1.-, 1.2.1.19, 1.2.1.3
   H2O + NAD + 4-Aminobutanal -> NADH + 2 H+ + GABA  (cytosol)
   Genes: MZHIL_RS01875 and MZHIL_RS09950